# Lipid metabolism > fatty acid biosynthesis > plastidial fatty acid synthase (ptFAS) system > enoyl-ACP reductase (ER)

Organism: Oryza brachyantha
Source: MapMan bin assignment (PLAZA 5.0)

Genes assigned to this bin (2):
- LOC102700544 (enoyl-[acyl-carrier-protein] reductase [NADH] 1, chloroplastic)
- LOC102719321 (enoyl-[acyl-carrier-protein] reductase [NADH] 2, chloroplastic)

Identifier: 5.1.4.5
Parent bin: Lipid metabolism > fatty acid biosynthesis > plastidial fatty acid synthase (ptFAS) system
